AGORA2 Selenomonas infelix ATCC 43532: Pyruvate metabolism
Organism: Selenomonas infelix ATCC 43532
13 reactions and 11 genes.

1. alcohol dehydrogenase (butanol) (ALCD4), EC 1.1.1.-
   butanol + Nicotinamide adenine dinucleotide ⇌ Butanal + proton + Nicotinamide adenine dinucleotide - reduced  (cytosol)
   Genes: unknown gene and HMPREF9334_RS04830
   MetaNetX MNXR15352

2. Dihydroxyacetone phosphotransferase (DHAPT), EC 2.7.1.121
   glycerone + Phosphoenolpyruvate → Dihydroxyacetone phosphate + Pyruvate  (cytosol)
   Genes: HMPREF9334_RS07565 or HMPREF9334_RS07565 or HMPREF9334_RS09310
   MetaNetX MNXR1539

3. pyruvate formate lyase (PFL), EC 2.3.1.54
   Coenzyme A + Pyruvate → Acetyl-CoA + Formate  (cytosol)
   Genes: HMPREF9334_RS08430 or HMPREF9334_RS08425
   MetaNetX MNXR4175

4. Acetyl-CoA:carbon-dioxide ligase (ADP-forming) (ACCOACL), EC 6.4.1.2
   Acetyl-CoA + Carboxybiotin-carboxyl-carrier protein → Holocarboxylase (biotin covalent bound to Lys residue of apoC) + Malonyl-CoA  (cytosol)
   Genes: HMPREF9334_RS08160 and HMPREF9334_RS08160
   MetaNetX MNXR48676

5. Pyruvate-flavodoxin oxidoreductase (EC 1.2.7.-) (POR4), EC 1.2.7.1
   Acetyl-CoA + Carbon dioxide + Reduced ferredoxin ⇌ Coenzyme A + Oxidized ferredoxin + proton + Pyruvate  (cytosol)
   Genes: HMPREF9334_RS03155
   MetaNetX MNXR84837

6. phosphotransacetylase (PTAr), EC 2.3.1.8
   Acetyl-CoA + hydrogenphosphate ⇌ Acetyl phosphate + Coenzyme A  (cytosol)
   MetaNetX MNXR4502

7. acetate kinase (ACKr), EC 2.7.2.1
   Acetate + ATP ⇌ Acetyl phosphate + ADP  (cytosol)
   MetaNetX MNXR390

8. acylphosphatase (2) (ACYP_2), EC 3.6.1.7
   Acetyl phosphate + Water → Acetate + proton + hydrogenphosphate  (cytosol)
   Genes: HMPREF9334_RS00915
   MetaNetX MNXR461

9. Lactoylglutathione Lyase (LGTHL), EC 4.4.1.5
   Reduced glutathione + methylglyoxal → (R)-S-lactoylglutathionate(1-)  (cytosol)
   Genes: HMPREF9334_RS10695
   Rhea 19072; KEGG R02530; MetaNetX MNXR100355

10. L-Lactate dehydrogenase, irreversible (L_LACD)
   2 Ferricytochrome c + L-lactate → 2 Ferrocytochrome C + 2 proton + Pyruvate  (cytosol)
   Genes: HMPREF9334_RS03710

11. L-Lactate dehydrogenase (ubiquinone) (L_LACD2), EC 1.1.2.3
   L-lactate + Ubiquinone-8 → Pyruvate + Ubiquinol-8  (cytosol)
   Genes: HMPREF9334_RS03710
   MetaNetX MNXR55668

12. L-Lactate dehydrogenase (menaquinone) (L_LACD3), EC 1.1.2.3
   L-lactate + Menaquinone 8 → Menaquinol 8 + Pyruvate  (cytosol)
   Genes: HMPREF9334_RS03710
   MetaNetX MNXR69304

13. Malic Enzyme (NADP) (ME2), EC 1.1.1.40
   L-malate + Nicotinamide adenine dinucleotide phosphate → Carbon dioxide + Nicotinamide adenine dinucleotide phosphate - reduced + Pyruvate  (cytosol)
   Genes: HMPREF9334_RS04865
   Rhea 18256; KEGG R00216; MetaNetX MNXR101443

Genes: HMPREF9334_RS08160, HMPREF9334_RS00915, HMPREF9334_RS04830, HMPREF9334_RS07565, HMPREF9334_RS09310, HMPREF9334_RS10695, HMPREF9334_RS03710, HMPREF9334_RS04865, HMPREF9334_RS08430, HMPREF9334_RS08425, HMPREF9334_RS03155